Pathway: Vitamin B6 metabolism - Brochothrix campestris
KEGG pathway bcam00750
Organism: Brochothrix campestris (Prokaryotes > Bacteria > Bacilli > Brochothrix)
Genes are placed on KEGG's reference pathway by orthology. The organism may not use every step.
Only part of this genome's gene assignments is listed here.
Class: Metabolism > Metabolism of cofactors and vitamins

Reactions
  D-Ribose 5-phosphate + D-Glyceraldehyde 3-phosphate + L-Glutamine => Pyridoxal phosphate. D-Ribose 5-phosphate + D-Glyceraldehyde 3-phosphate + L-Glutamine <=> Pyridoxal phosphate + L-Glutamate + 3 H2O + Orthophosphate (R10089, EC 4.3.3.6). Catalysed by pyridoxal 5'-phosphate synthase pdxS subunit: pdxS (ACJYYY_06050).
